KDO(2)-lipid A biosynthesis in Candidatus Fukatsuia symbiotica

Class: Glycolipid biosynthesis. Proteins placed by automatic annotation (unreviewed entries).

Sub-pathway: KDO(2)-lipid A from CMP-3-deoxy-D-manno-octulosonate and lipid IV(A)
Step 4 of 4: acyl-Kdo2-lipid IVA acyltransferase (EC 2.3.1.243). Genes: msbB (CCS41_11100, A0A2U8I6W4)
  an alpha-Kdo-(2->4)-alpha-Kdo-(2->6)-(acyl)-lipid IVA + a fatty acyl-[ACP] = an alpha-Kdo-(2->4)-alpha-Kdo-(2->6)-lipid A + holo-[ACP] [RHEA:69400]

Not placed at a step:
Other members. Genes: acpP (CCS41_11535, A0A2U8I739)
